Nucleotide Salvage Pathway in Tenacibaculum dicentrarchi AY7486TD
Subsystem of EMBL GEMs Tenacibaculum dicentrarchi AY7486TD, a genome-scale metabolic model of Tenacibaculum dicentrarchi AY7486TD. It holds 87 reactions and 41 genes.
The model file names no subsystems; reactions are grouped by the subsystem or pathway that their identifiers have in BiGG, VMH, KEGG or MetaCyc, so a group may be only a fragment of its pathway.

1. Adenylate kinase (ADK1), EC 2.7.4.3
   AMP + ATP <=> 2 ADP  (cytosol)
   Genes: WP_083501092.1

2. Adentylate kinase (GTP) (ADK3), EC 2.7.4.4
   AMP + GTP <=> ADP + GDP  (cytosol)
   Genes: WP_058885888.1 or WP_083501092.1

3. Ap4A synthetase (AP4AS), EC 2.7.7
   2 ATP + H+ => P1,P4-Bis(5'-adenosyl) tetraphosphate + Diphosphate  (cytosol)
   Genes: WP_058886308.1

4. Ap4A hydrolase (AP4AH), EC 3.6.1.41
   P1,P4-Bis(5'-adenosyl) tetraphosphate + H2O => 2 ADP + 2 H+  (cytosol)

5. ATP amine hydrolysis (spontaneous) (ATPHs), EC 3.5.4.18
   ATP + H+ + H2O => ITP + Ammonium  (cytosol)
   Genes: none (spontaneous)

6. Adentylate kinase (ITP) (ADK4)
   AMP + ITP <=> ADP + IDP  (cytosol)
   Genes: WP_083501092.1

7. Nucleoside-triphosphatase (ITP) (NTP10), EC 3.6.1.5
   H2O + ITP => H+ + IDP + Phosphate  (cytosol)
   Genes: WP_058884335.1

8. Nucleoside triphosphate pyrophosphorylase (itp) (NTPP9), EC 3.6.1.8
   H2O + ITP => H+ + IMP + Diphosphate  (cytosol)
   Genes: WP_058884810.1 or WP_058886235.1

9. 5'-nucleotidase (IMP) (NTD11), EC 3.1.3.5
   H2O + IMP => Inosine + Phosphate  (cytosol)
   Genes: WP_058885126.1 or WP_058885820.1

10. Purine-nucleoside phosphorylase (Inosine) (PUNP5), EC 2.4.2.15
   Inosine + Phosphate <=> Hypoxanthine + Alpha-D-Ribose 1-phosphate  (cytosol)
   Genes: WP_058884964.1 or WP_058885953.1

11. Purine-nucleoside phosphorylase (Deoxyinosine) (PUNP6), EC 2.4.2.4
   Deoxyinosine + Phosphate <=> 2-Deoxy-D-ribose 1-phosphate + Hypoxanthine  (cytosol)
   Genes: WP_058884964.1 or WP_058885953.1

12. Deoxyuridine phosphorylase (DURIPP), EC 2.4.2.4
   Deoxyuridine + Phosphate <=> 2-Deoxy-D-ribose 1-phosphate + Uracil  (cytosol)
   Genes: WP_058885953.1

13. Purine-nucleoside phosphorylase (Deoxyadenosine) (PUNP2), EC 2.4.2.1
   Deoxyadenosine + Phosphate <=> 2-Deoxy-D-ribose 1-phosphate + Adenine  (cytosol)
   Genes: WP_058884964.1 or WP_058885953.1

14. Purine-nucleoside phosphorylase (Deoxyguanosine) (PUNP4), EC 2.4.2.4
   Deoxyguanosine + Phosphate <=> 2-Deoxy-D-ribose 1-phosphate + Guanine  (cytosol)
   Genes: WP_058884964.1 or WP_058885953.1

15. Guanine deaminase (GUAD), EC 3.5.4.3
   Guanine + H+ + H2O => Ammonium + Xanthine  (cytosol)
   Genes: C0562_RS10705 [WP_058884769_1]

16. Purine-nucleoside phosphorylase (Xanthosine) (PUNP7), EC 2.4.2.1
   Phosphate + Xanthosine <=> Alpha-D-Ribose 1-phosphate + Xanthine  (cytosol)
   Genes: WP_058884964.1 or WP_058885953.1

17. Purine-nucleoside phosphorylase (Adenosine) (PUNP1), EC 2.4.2.1
   Adenosine + Phosphate <=> Adenine + Alpha-D-Ribose 1-phosphate  (cytosol)
   Genes: WP_058884964.1 or WP_058885953.1

18. Adenine deaminase (ADD), EC 3.5.4.2
   Adenine + H+ + H2O => Hypoxanthine + Ammonium  (cytosol)
   Genes: WP_058885686.1 or WP_058885783.1

19. Purine-nucleoside phosphorylase (Guanosine) (PUNP3), EC 2.4.2.15
   Guanosine + Phosphate <=> Guanine + Alpha-D-Ribose 1-phosphate  (cytosol)
   Genes: WP_058884964.1 or WP_058885953.1

20. Uracil phosphoribosyltransferase (UPPRT), EC 2.4.2.9
   5-Phospho-alpha-D-ribose 1-diphosphate + Uracil => Diphosphate + UMP  (cytosol)
   Genes: upp [WP_058884023_1] or WP_058885003.1 or WP_058885490.1

21. 5'-nucleotidase (UMP) (NTD2), EC 3.1.3.5
   H2O + UMP => Phosphate + Uridine  (cytosol)
   Genes: WP_058884634.1 or WP_058885126.1 or WP_058885820.1 or WP_083501048.1

22. Uridine kinase  ATPUridine (URIK1), EC 2.7.1.48
   ATP + Uridine => ADP + H+ + UMP  (cytosol)
   Genes: WP_058886220.1

23. UMP kinase (UMPK), EC 2.7.4.4
   ATP + UMP <=> ADP + UDP  (cytosol)
   Genes: pyrH [WP_058884239_1] or WP_058885187.1

24. Uridine kinase (GTP:Uridine) (URIK2), EC 2.7.1.48
   GTP + Uridine => GDP + H+ + UMP  (cytosol)
   Genes: WP_058886220.1

25. Cytosine deaminase (CSND), EC 3.5.4.1
   Cytosine + H+ + H2O => Ammonium + Uracil  (cytosol)
   Genes: WP_058886105.1

26. Cytidylate kinase (CMP) (CYTK1), EC 2.7.4.25
   ATP + CMP <=> ADP + CDP  (cytosol)
   Genes: WP_058885187.1

27. Nucleoside-diphosphate kinase (ATP:CDP) (NDPK3), EC 2.7.4.6
   ATP + CDP <=> ADP + CTP  (cytosol)
   Genes: WP_058884471.1

28. Nucleoside-triphosphatase (CTP) (NTP5), EC 3.6.1.5
   CTP + H2O => CDP + H+ + Phosphate  (cytosol)
   Genes: WP_058884335.1

29. Pyruvate kinase(4) (PYK4), EC 2.7.1.40
   CDP + H+ + Phosphoenolpyruvate => CTP + Pyruvate  (cytosol)
   Genes: WP_058885934.1

30. Nucleoside triphosphate pyrophosphorylase (ctp) (NTPP4), EC 3.6.1.8
   CTP + H2O => CMP + H+ + Diphosphate  (cytosol)
   Genes: WP_058884810.1

31. Ribonucleoside triphosphate reductase  CTP (RNTR3), EC 1.17.4.2
   CTP + Reduced thioredoxin => DCTP + H2O + Oxidized thioredoxin  (cytosol)
   Genes: WP_058885365.1

32. Nucleoside-diphosphate kinase (ATP:dCDP) (NDPK7), EC 2.7.4.6
   ATP + DCDP <=> ADP + DCTP  (cytosol)
   Genes: WP_058884471.1

33. Nucleoside triphosphate pyrophosphorylase (dctp) (NTPP3), EC 3.6.1.65
   DCTP + H2O => DCMP + H+ + Diphosphate  (cytosol)
   Genes: WP_058884810.1

34. Cytidylate kinase (dCMP) (CYTK2), EC 2.7.4.25
   ATP + DCMP <=> ADP + DCDP  (cytosol)
   Genes: WP_058885187.1

35. 5'-nucleotidase (dCMP) (NTD3), EC 3.1.3.89
   DCMP + H2O => Deoxycytidine + Phosphate  (cytosol)
   Genes: WP_058885820.1 or WP_083501048.1

36. Deoxycytidine deaminase (DCYTD), EC 3.5.4.5
   Deoxycytidine + H+ + H2O => Deoxyuridine + Ammonium  (cytosol)
   Genes: WP_058884377.1

37. Deoxyuridine kinase (ATP:Deoxyuridine) (DURIK1), EC 2.7.1.21
   ATP + Deoxyuridine => ADP + DUMP + H+  (cytosol)
   Genes: WP_058884129.1

38. 5'-nucleotidase (dUMP) (NTD1), EC 3.1.3.89
   DUMP + H2O => Deoxyuridine + Phosphate  (cytosol)
   Genes: WP_058884634.1 or WP_058885820.1 or WP_083501048.1

39. Thymidylate synthase (TMDS), EC 2.1.1.45
   DUMP + 5,10-Methylenetetrahydrofolate => 7,8-Dihydrofolate + DTMP  (cytosol)
   Genes: WP_058884460.1 or WP_058885377.1 or WP_058886317.1

40. DTMP kinase (DTMPK), EC 2.7.4.9
   ATP + DTMP <=> ADP + DTDP  (cytosol)

41. Nucleoside-diphosphate kinase (ATP:dTDP) (NDPK4), EC 2.7.4.6
   ATP + DTDP <=> ADP + DTTP  (cytosol)
   Genes: WP_058884471.1

42. Nucleoside triphosphate pyrophosphorylase (dttp) (NTPP7), EC 3.6.1.19
   DTTP + H2O => DTMP + H+ + Diphosphate  (cytosol)
   Genes: WP_058884810.1

43. 5'-nucleotidase (dTMP) (NTD5), EC 3.1.3.89
   DTMP + H2O => Phosphate + Thymidine  (cytosol)
   Genes: WP_058884634.1 or WP_058885820.1 or WP_083501048.1

44. Thymidine kinase (ATP:thymidine) (TMDK1), EC 2.7.1.21
   ATP + Thymidine => ADP + DTMP + H+  (cytosol)
   Genes: WP_058884129.1

45. Uridylate kinase (dUMP) (URIDK2r), EC 2.7.4.9
   ATP + DUMP <=> ADP + DUDP  (cytosol)
   Genes: WP_058885187.1

46. Nucleoside-diphosphate kinase (ATP:dUDP) (NDPK6), EC 2.7.4.6
   ATP + DUDP <=> ADP + DUTP  (cytosol)
   Genes: WP_058884471.1

47. DUTP diphosphatase (DUTPDP), EC 3.6.1.23
   DUTP + H2O => DUMP + H+ + Diphosphate  (cytosol)
   Genes: WP_058886189.1

48. Ribonucleoside-diphosphate reductase (CDP) (RNDR3), EC 1.17.4.1
   CDP + Reduced thioredoxin => DCDP + H2O + Oxidized thioredoxin  (cytosol)
   Genes: trxA [WP_058885805_1] or (WP_058886170.1 and WP_058886171.1) or (WP_058885365.1 and WP_058886170.1 and WP_058886171.1)

49. Diguanylate cyclase (DGUNC)
   2 GTP => 2 Diphosphate + Cyclic diguanosine monophosphate  (cytosol)
   Genes: WP_058884047.1 or WP_058884708.1 or WP_058886293.1

50. GTP amine hydrolysis (spontaneous) (GTPHs)
   GTP + H+ + H2O => Ammonium + XTP  (cytosol)
   Genes: none (spontaneous)

51. Nucleoside triphosphate pyrophosphorylase (xtp) (NTPP11), EC 3.6.1.66
   H2O + XTP => H+ + Diphosphate + Xanthosine 5'-phosphate  (cytosol)
   Genes: WP_058886235.1

52. 5'-nucleotidase (XMP) (NTD10), EC 3.1.3.5
   H2O + Xanthosine 5'-phosphate => Phosphate + Xanthosine  (cytosol)
   Genes: WP_058885126.1 or WP_058885820.1 or WP_083501048.1

53. Linear diguanylate phosphodiesterase (LDGUNPD)
   H2O + 5-Phosphoguanylyl(3->5)guanosine => 2 GMP + H+  (cytosol)

54. Guanylate kinase (GMP:ATP) (GK1), EC 2.7.4.8
   ATP + GMP <=> ADP + GDP  (cytosol)
   Genes: WP_058885888.1

55. 5'-nucleotidase (GMP) (NTD9), EC 3.1.3.5
   GMP + H2O => Guanosine + Phosphate  (cytosol)
   Genes: WP_058885126.1 or WP_058885820.1 or WP_083501048.1

56. Nucleoside-diphosphate kinase (ATP:GDP) (NDPK1), EC 2.7.4.6
   ATP + GDP <=> ADP + GTP  (cytosol)
   Genes: WP_058884471.1

57. Nucleoside-diphosphate kinase (ATP:UDP) (NDPK2), EC 2.7.4.6
   ATP + UDP <=> ADP + UTP  (cytosol)
   Genes: WP_058884471.1

58. Nucleoside triphosphate pyrophosphorylase (utp) (NTPP8), EC 3.6.1.8
   H2O + UTP => H+ + Diphosphate + UMP  (cytosol)
   Genes: WP_058884810.1

59. Ribonucleoside triphosphate reductase  UTP (RNTR4), EC 1.17.4.2
   Reduced thioredoxin + UTP => DUTP + H2O + Oxidized thioredoxin  (cytosol)
   Genes: WP_058885365.1

60. Nicotinate-nucleotide adenylyltransferase (NNATr), EC 2.7.7.18
   ATP + H+ + Nicotinate D-ribonucleotide <=> Deamino-NAD+ + Diphosphate  (cytosol)
   Genes: WP_058885887.1

61. 5'-nucleotidase (CMP) (NTD4), EC 3.1.3.91
   CMP + H2O => Cytidine + Phosphate  (cytosol)
   Genes: WP_058885126.1 or WP_058885820.1 or WP_083501048.1

62. Cytidine deaminase (CYTD), EC 3.5.4.5
   Cytidine + H+ + H2O => Ammonium + Uridine  (cytosol)
   Genes: WP_058884377.1

63. ATP:cytidine 5'-phosphotransferase (CYTDK1), EC 2.7.1.48
   ATP + Cytidine => ADP + CMP + H+  (cytosol)
   Genes: WP_058886220.1

64. Cytidine kinase (GTP) (CYTDK2), EC 2.7.1.48
   Cytidine + GTP => CMP + GDP + H+  (cytosol)
   Genes: WP_058886220.1

65. 5'-nucleotidase (AMP) (NTD7), EC 3.1.3.5
   AMP + H2O => Adenosine + Phosphate  (cytosol)
   Genes: WP_058885126.1 or WP_058885820.1 or WP_083501048.1

66. Adenosine kinase (ADNK1), EC 2.7.1.74
   Adenosine + ATP => ADP + AMP + H+  (cytosol)
   Genes: WP_058884326.1 or WP_058886071.1 or WP_083501092.1

67. Nucleoside-triphosphatase (GTP) (NTP3), EC 3.6.5.6
   GTP + H2O => GDP + H+ + Phosphate  (cytosol)
   Genes: WP_058884335.1

68. Nucleoside triphosphate pyrophosphorylase (gtp) (NTPP2), EC 3.6.1.8
   GTP + H2O => GMP + H+ + Diphosphate  (cytosol)
   Genes: WP_058884810.1

69. Nucleoside triphosphate pyrophosphorylase (atp) (NTPP6), EC 3.6.1.8
   ATP + H2O => AMP + H+ + Diphosphate  (cytosol)
   Genes: WP_058884810.1

70. Pyruvate kinase(2) (PYK2), EC 2.7.1.40
   H+ + Phosphoenolpyruvate + UDP => Pyruvate + UTP  (cytosol)
   Genes: WP_058885934.1

71. Pyruvate kinase(3) (PYK3), EC 2.7.1.40
   GDP + H+ + Phosphoenolpyruvate => GTP + Pyruvate  (cytosol)
   Genes: WP_058885934.1

72. Ribonucleoside-diphosphate reductase (ADP) (RNDR1), EC 1.17.4.1
   ADP + Reduced thioredoxin => DADP + H2O + Oxidized thioredoxin  (cytosol)
   Genes: trxA [WP_058885805_1] or (WP_058886170.1 and WP_058886171.1) or (WP_058885365.1 and WP_058886170.1 and WP_058886171.1)

73. Deoxyadenylate kinase (DADK), EC 2.7.4.3
   ATP + DAMP <=> ADP + DADP  (cytosol)
   Genes: WP_058884821.1 or WP_083501092.1

74. Nucleoside-diphosphate kinase (ATP:dADP) (NDPK8), EC 2.7.4.6
   ATP + DADP <=> ADP + DATP  (cytosol)
   Genes: WP_058884471.1

75. DATP amine hydrolysis (spontaneous) (DATPHs)
   DATP + H+ + H2O => DITP + Ammonium  (cytosol)
   Genes: none (spontaneous)

76. Nucleoside triphosphate pyrophosphorylase (ditp) (NTPP10), EC 3.6.1.66
   DITP + H2O => DIMP + H+ + Diphosphate  (cytosol)
   Genes: WP_058884810.1 or WP_058886235.1

77. 5'-nucleotidase (dIMP) (NTD12)
   DIMP + H2O => Deoxyinosine + Phosphate  (cytosol)

78. Nucleoside triphosphate pyrophosphorylase (datp) (NTPP5), EC 3.6.1.19
   DATP + H2O => DAMP + H+ + Diphosphate  (cytosol)
   Genes: WP_058884810.1

79. 5'-nucleotidase (dAMP) (NTD6), EC 3.1.3.89
   DAMP + H2O => Deoxyadenosine + Phosphate  (cytosol)
   Genes: WP_058885820.1 or WP_083501048.1

80. Ribonucleoside-diphosphate reductase (GDP) (RNDR2), EC 1.17.4.1
   GDP + Reduced thioredoxin => DGDP + H2O + Oxidized thioredoxin  (cytosol)
   Genes: trxA [WP_058885805_1] or (WP_058886170.1 and WP_058886171.1) or (WP_058885365.1 and WP_058886170.1 and WP_058886171.1)

81. Deoxyguanylate kinase (dGMP:ATP) (DGK1), EC 2.7.4.8
   ATP + DGMP <=> ADP + DGDP  (cytosol)
   Genes: WP_058885888.1

82. Nucleoside-diphosphate kinase (ATP:dGDP) (NDPK5), EC 2.7.4.6
   ATP + DGDP <=> ADP + DGTP  (cytosol)
   Genes: WP_058884471.1

83. Nucleoside triphosphate pyrophosphorylase (dgtp) (NTPP1), EC 3.6.1.19
   DGTP + H2O => DGMP + H+ + Diphosphate  (cytosol)
   Genes: WP_058884810.1

84. 5'-nucleotidase (dGMP) (NTD8), EC 3.1.3.89
   DGMP + H2O => Deoxyguanosine + Phosphate  (cytosol)
   Genes: WP_058885820.1 or WP_083501048.1

85. Ribonucleoside-diphosphate reductase (UDP) (RNDR4), EC 1.17.4.1
   Reduced thioredoxin + UDP => DUDP + H2O + Oxidized thioredoxin  (cytosol)
   Genes: trxA [WP_058885805_1] or (WP_058886170.1 and WP_058886171.1) or (WP_058885365.1 and WP_058886170.1 and WP_058886171.1)

86. Ribonucleoside triphosphate reductase  ATP (RNTR1), EC 1.17.4.2
   ATP + Reduced thioredoxin => DATP + H2O + Oxidized thioredoxin  (cytosol)
   Genes: WP_058885365.1

87. Ribonucleoside triphosphate reductase  GTP (RNTR2), EC 1.17.4.2
   GTP + Reduced thioredoxin => DGTP + H2O + Oxidized thioredoxin  (cytosol)
   Genes: WP_058885365.1